EMBL GEMs Hymenobacter glacialis CCM 8648: Valine, leucine and isoleucine degradation
Organism: Hymenobacter glacialis CCM 8648
4 reactions and 2 genes.
The model file names no subsystems; reactions are grouped by the subsystem or pathway that their identifiers have in BiGG, VMH, KEGG or MetaCyc, so a group may be only a fragment of its pathway.

reaction | equation | compartment | EC | gene rule | PMID
3-hydroxyacyl-CoA dehydratase (3-hydroxyisobutyryl-CoA) (mitochondria) | H2O + 2-Methylprop-2-enoyl-CoA => (S)-3-Hydroxyisobutyryl-CoA | cytosol | 4.2.1.17 | - | -
2 Methylprop 2 enoyl CoA  2 Methylbut 2 enoyl CoA | H2O + Trans-2-Methylbut-2-enoyl-CoA <=> (S)-3-Hydroxy-2-methylbutyryl-CoA | cytosol | 4.2.1.17 | - | -
3 hydroxyacyl CoA dehydrogenase  2 Methylacetoacetyl CoA | Nicotinamide adenine dinucleotide + (S)-3-Hydroxy-2-methylbutyryl-CoA <=> H+ + Nicotinamide adenine dinucleotide - reduced + 2-Methyl-3-acetoacetyl-CoA | cytosol | 1.1.1.35 | WP_070733059.1 | -
2-Methylacetyl-CoA thiolase | Coenzyme A + 2-Methyl-3-acetoacetyl-CoA => Acetyl-CoA + Propanoyl-CoA | cytosol | 2.3.1.9 | WP_070733057.1 | -